Lipoprotein biosynthesis (diacylglyceryl transfer) in Gordonia soli NBRC 108243

Class: Protein modification. Proteins placed by automatic annotation (unreviewed entries).

Member: phosphatidylglycerol--prolipoprotein diacylglyceryl transferase (EC 2.5.1.145). Genes: lgt (GS4_30_00420, M0QMT9)
  L-cysteinyl-[prolipoprotein] + a 1,2-diacyl-sn-glycero-3-phospho-(1'-sn-glycerol) = an S-1,2-diacyl-sn-glyceryl-L-cysteinyl-[prolipoprotein] + sn-glycerol 1-phosphate + H(+) [RHEA:56712]
